# F511_05207 targets

Organism: Dorcoceras hygrometricum
Source: PlantRegMap
Method: promoter motif matches that lie in conserved elements or pass the FunTFBS conservation filter

Targets with a functional binding site (FunTFBS) (19):
F511_04887, F511_06712, F511_08733, F511_11200, F511_12572, F511_12639, F511_12703, F511_17957, F511_18705, F511_23090, F511_25969, F511_26427, F511_27166, F511_28355, F511_29522, F511_29782, F511_30598, F511_30692, F511_41242

Targets with a motif in a conserved element (221):
F511_00961 F511_01550 F511_01563 F511_01866 F511_02015 F511_02584 F511_03000 F511_03146 F511_03187 F511_03196 F511_03383 F511_03729 F511_03870 F511_04131 F511_04276 F511_04444 F511_04512 F511_04904 F511_05038 F511_05110 F511_05199 F511_05246 F511_05513 F511_06302 F511_06440
F511_06550 F511_06637 F511_06757 F511_06761 F511_07836 F511_07861 F511_08183 F511_08231 F511_08237 F511_08312 F511_08324 F511_08645 F511_08814 F511_09589 F511_09719 F511_09838 F511_09857 F511_10038 F511_10125 F511_10226 F511_10334 F511_10526 F511_10544 F511_10678 F511_10692
F511_11660 F511_11939 F511_11944 F511_12400 F511_12514 F511_12581 F511_12739 F511_12934 F511_12970 F511_13086 F511_13556 F511_14124 F511_14461 F511_14750 F511_14891 F511_14984 F511_15006 F511_15081 F511_15288 F511_15700 F511_16234 F511_16296 F511_16389 F511_16413 F511_16421
F511_16606 F511_17296 F511_17501 F511_17563 F511_17746 F511_17906 F511_18064 F511_18513 F511_19124 F511_19188 F511_19304 F511_19371 F511_19465 F511_19881 F511_20257 F511_20334 F511_20497 F511_20711 F511_20734 F511_20815 F511_21130 F511_21407 F511_21417 F511_21599 F511_21778
F511_21779 F511_22169 F511_22363 F511_22445 F511_22617 F511_22658 F511_22858 F511_23132 F511_23220 F511_23443 F511_23505 F511_23543 F511_23922 F511_23939 F511_24154 F511_24488 F511_24616 F511_24714 F511_24741 F511_25554 F511_25556 F511_25623 F511_26012 F511_26285 F511_26470
F511_26641 F511_26725 F511_26882 F511_26907 F511_26940 F511_27714 F511_27791 F511_27963 F511_28093 F511_28394 F511_28478 F511_28586 F511_28827 F511_29030 F511_29130 F511_29364 F511_29386 F511_29494 F511_29615 F511_29686 F511_29938 F511_29973 F511_30102 F511_30103 F511_30105
F511_30652 F511_30684 F511_30690 F511_30700 F511_30723 F511_30919 F511_30998 F511_31144 F511_31612 F511_31753 F511_31784 F511_32251 F511_32522 F511_32646 F511_32739 F511_32776 F511_32799 F511_33662 F511_33687 F511_34092 F511_34399 F511_34414 F511_34669 F511_34844 F511_35328
F511_35526 F511_35637 F511_35799 F511_36023 F511_36058 F511_36141 F511_36567 F511_36966 F511_37168 F511_37319 F511_37548 F511_37592 F511_37883 F511_37930 F511_38260 F511_38361 F511_38433 F511_38617 F511_38788 F511_39078 F511_39225 F511_39294 F511_39572 F511_39736 F511_40173
F511_40267 F511_40292 F511_40563 F511_40589 F511_40610 F511_40645 F511_40735 F511_40771 F511_40814 F511_40842 F511_40868 F511_40982 F511_41079 F511_41417 F511_41500 F511_41596 F511_42162 F511_42204 F511_42207 F511_42886 F511_42968
